L-methionine biosynthesis via de novo pathway in Kribbella kalugense

Class: Amino-acid biosynthesis. Proteins placed by automatic annotation (unreviewed entries).

Sub-pathway: L-homoserine from L-aspartate
Step 1 of 3: aspartate kinase (EC 2.7.2.4). Genes: EV650_5214 (A0A4R7ZPG3)
  L-aspartate + ATP = 4-phospho-L-aspartate + ADP [RHEA:23776]
Step 2 of 3: aspartate-semialdehyde dehydrogenase (EC 1.2.1.11). Genes: asd (EV650_5215, A0A4R7ZM53), asd (EV650_2744, A0A4V3G8Q8)
  L-aspartate 4-semialdehyde + phosphate + NADP(+) = 4-phospho-L-aspartate + NADPH + H(+) [RHEA:24284]
Step 3 of 3: homoserine dehydrogenase (EC 1.1.1.3). Genes: EV650_7648 (A0A4R7ZB88)
  L-homoserine + NAD(+) = L-aspartate 4-semialdehyde + NADH + H(+) [RHEA:15757]
  L-homoserine + NADP(+) = L-aspartate 4-semialdehyde + NADPH + H(+) [RHEA:15761]

Sub-pathway: L-methionine from L-homocysteine (MetE route)
Step 1 of 1: 5-methyltetrahydropteroyltriglutamate--homocysteine S-methyltransferase (EC 2.1.1.14). Genes: metE (EV650_2620, A0A4R8A2C1)
  5-methyltetrahydropteroyltri-L-glutamate + L-homocysteine = tetrahydropteroyltri-L-glutamate + L-methionine [RHEA:21196]

Sub-pathway: L-methionine from L-homocysteine (MetH route)
Step 1 of 1: methionine synthase (EC 2.1.1.13). Genes: EV650_7316 (A0A4R7ZEX0)
  (6S)-5-methyl-5,6,7,8-tetrahydrofolate + L-homocysteine = (6S)-5,6,7,8-tetrahydrofolate + L-methionine [RHEA:11172]

Sub-pathway: O-acetyl-L-homoserine from L-homoserine
Step 1 of 1: homoserine O-acetyltransferase (EC 2.3.1.31). Genes: metXA (EV650_0845, A0A4V3G891)
  L-homoserine + acetyl-CoA = O-acetyl-L-homoserine + CoA [RHEA:13701]
